Organism: Lachancea thermotolerans CBS 6340. Proteins placed by automatic annotation (unreviewed entries).

Sub-pathway: D-glyceraldehyde 3-phosphate and glycerone phosphate from D-glucose
Step 1 of 4: hexokinase (EC 2.7.1.1). Genes: KLTH0G00440g (C5DLG0)
  a D-hexose + ATP = a D-hexose 6-phosphate + ADP + H(+) [RHEA:22740]
  D-fructose + ATP = D-fructose 6-phosphate + ADP + H(+) [RHEA:16125]
Step 2 of 4: glucose-6-phosphate isomerase (EC 5.3.1.9). Genes: pgi (KLTH0E12672g, C5DII0)
  alpha-D-glucose 6-phosphate = beta-D-fructose 6-phosphate [RHEA:11816]
Step 3 of 4: 6-phosphofructokinase (EC 2.7.1.11). Genes: KLTH0A05874g (C5DBW5), KLTH0B04576g (C5DCN7)
  beta-D-fructose 6-phosphate + ATP = beta-D-fructose 1,6-bisphosphate + ADP + H(+) [RHEA:16109]
Step 4 of 4: fructose-bisphosphate aldolase (EC 4.1.2.13). Genes: KLTH0D08250g (C5DGT9)
  beta-D-fructose 1,6-bisphosphate = D-glyceraldehyde 3-phosphate + dihydroxyacetone phosphate [RHEA:14729]

Sub-pathway: D-glyceraldehyde 3-phosphate from glycerone phosphate
Step 1 of 1: triose-phosphate isomerase (EC 5.3.1.1). Genes: KLTH0C05104g (C5DDZ8)
  D-glyceraldehyde 3-phosphate = dihydroxyacetone phosphate [RHEA:18585]

Sub-pathway: pyruvate from D-glyceraldehyde 3-phosphate
Step 1 of 5: glyceraldehyde-3-phosphate dehydrogenase (phosphorylating) (EC 1.2.1.12); glyceraldehyde-3-phosphate dehydrogenase (NAD(P)(+)) (phosphorylating) (EC 1.2.1.59). Genes: KLTH0B01958g (C5DCC7), KLTH0G15730g (C5DNB9)
  D-glyceraldehyde 3-phosphate + phosphate + NAD(+) = (2R)-3-phospho-glyceroyl phosphate + NADH + H(+) [RHEA:10300]
Step 3 of 5: phosphoglycerate mutase (2,3-diphosphoglycerate-dependent) (EC 5.4.2.11); phosphoglycerate mutase (2,3-diphosphoglycerate-independent) (EC 5.4.2.12). Genes: KLTH0F06688g (C5DKQ7), KLTH0G07392g (C5DMB1)
  (2R)-2-phosphoglycerate = (2R)-3-phosphoglycerate [RHEA:15901]
Step 4 of 5: phosphopyruvate hydratase (EC 4.2.1.11). Genes: KLTH0B08514g (C5DD59)
  (2R)-2-phosphoglycerate = phosphoenolpyruvate + H2O [RHEA:10164]
Step 5 of 5: pyruvate kinase (EC 2.7.1.40). Genes: KLTH0D01496g (C5DG09)
  pyruvate + ATP = phosphoenolpyruvate + ADP + H(+) [RHEA:18157]

Not placed at a step:
Other members. Genes: KLTH0D16522g (C5DFN3), KLTH0F01144g (C5DK21)

Pathway: glycolysis (carbohydrate degradation) in Lachancea thermotolerans CBS 6340.
